Organism: Gossypium hirsutum
Source: MapMan bin assignment (PLAZA 5.0)

Genes assigned to this bin (9):
Gohir.A07G209700, Gohir.A08G061500, Gohir.D11G259800, Gohir.D07G215800, Gohir.D11G133300, Gohir.D08G070600, Gohir.A11G127820, Gohir.A07G014500, Gohir.A11G249000

MapMan bin: Chromatin organisation > post-translational histone modification > PRC1 bifunctional histone ubiquitination and methylation reader complex > core components > modification writer component BMI1
Identifier: 12.3.6.1.1
Parent bin: Chromatin organisation > post-translational histone modification > PRC1 bifunctional histone ubiquitination and methylation reader complex > core components
